Aromatic Compound degradation in Chlamydia trachomatis D UW 3 CX
Subsystem of EMBL GEMs Chlamydia trachomatis D UW 3 CX, a genome-scale metabolic model of Chlamydia trachomatis D UW 3 CX. It holds 4 reactions.
The model file names no subsystems; reactions are grouped by the subsystem or pathway that their identifiers have in BiGG, VMH, KEGG or MetaCyc, so a group may be only a fragment of its pathway.

1. Benzoylsuccinyl-CoA thiolase (BSCT)
   Coenzyme A + 4 H+ + O-Succinylbenzoyl-CoA <-> Succinyl-CoA + Benzoyl-CoA  (cytosol)

2. Succinyl:benzoate CoA transferase (SUCBZT1)
   4 H+ + Succinyl-CoA + Benzoate <-> Succinate + Benzoyl-CoA  (cytosol)

3. Benzyl alcohol dehydrogenase (BZALDH), EC 1.1.1.90
   Nicotinamide adenine dinucleotide + Benzyl alcohol <-> H+ + Nicotinamide adenine dinucleotide - reduced + Benzaldehyde  (cytosol)

4. Benzaldehyde dehydrogenase (BZDH), EC 1.2.1.29
   H2O + Nicotinamide adenine dinucleotide + Benzaldehyde -> 2 H+ + Nicotinamide adenine dinucleotide - reduced + Benzoate  (cytosol)